One subsystem of AGORA2 Kurthia senegalensis JC8E, a genome-scale metabolic model of Kurthia senegalensis JC8E, version 2.01: 3 reactions and 3 genes.
Reactions are grouped by the subsystem they have in other AGORA2 strains.

reaction | equation | compartment | EC | gene rule | PMID
prephenate dehydrogenase | Nicotinamide adenine dinucleotide + Prephenate => 3-(4-hydroxyphenyl)pyruvate + Carbon dioxide + Nicotinamide adenine dinucleotide - reduced | cytoplasm | 1.3.1.12 | KSHG_RS02020 | -
Tyrosine Transaminase | 2-Oxoglutarate + L-tyrosine <=> 3-(4-hydroxyphenyl)pyruvate + L-glutamate | cytoplasm | 2.6.1.1, 2.6.1.5, 2.6.1.57, 2.6.1.9 | KSHG_RS11100 or (KSHG_RS02025 and KSHG_RS02025) | -
PrephenateNADP+ oxidoreductase(decarboxylating) | Nicotinamide adenine dinucleotide phosphate + Prephenate => 3-(4-hydroxyphenyl)pyruvate + Carbon dioxide + Nicotinamide adenine dinucleotide phosphate - reduced | cytoplasm | 1.3.1.13 | KSHG_RS02020 | -

Genes: KSHG_RS02020, KSHG_RS11100, KSHG_RS02025

Subsystem: Tyrosine metabolism